A KEGG organism pathway
Organism: Klebsiella variicola DSM 15968 (Prokaryotes > Bacteria > Enterobacteria > Klebsiella)
Projected from a reference pathway through KEGG orthologs, so not all of it need apply to this organism.

## Reactions
3-[(3aS,4S,5R,7aS)-5-Hydroxy-7a-methyl-1-oxooctahydro-1H-inden-4-yl]-3-oxopropanoyl-CoA => Acetyl-CoA + (3aS,4S,5R,7aS)-5-Hydroxy-7a-methyl-1-oxooctahydro-1H-indene-4-carboxyl-CoA. 3-[(3aS,4S,5R,7aS)-5-Hydroxy-7a-methyl-1-oxooctahydro-1H-inden-4-yl]-3-oxopropanoyl-CoA + CoA <=> (3aS,4S,5R,7aS)-5-Hydroxy-7a-methyl-1-oxooctahydro-1H-indene-4-carboxyl-CoA + Acetyl-CoA (R13479, EC 2.3.1.16). Catalysed by acetyl-CoA acyltransferase: fadI (SP68_07695), fadA (SP68_15820).
9-Carboxy-6-methyl-3,7-dioxononanoyl-CoA => Acetyl-CoA + 7-Carboxy-4-methyl-5-oxoheptanoyl-CoA. 9-Carboxy-6-methyl-3,7-dioxononanoyl-CoA + CoA <=> 7-Carboxy-4-methyl-5-oxoheptanoyl-CoA + Acetyl-CoA (R13483, EC 2.3.1.16). Catalysed by acetyl-CoA acyltransferase: fadI, fadA.
3,24-Dioxocholest-4-en-26-oyl-CoA => Propanoyl-CoA + 3-Oxochol-4-en-24-oyl-CoA. 3,24-Dioxocholest-4-en-26-oyl-CoA + CoA <=> 3-Oxochol-4-en-24-oyl-CoA + Propanoyl-CoA (R13467, EC 2.3.1.16). Catalysed by acetyl-CoA acyltransferase: fadI, fadA.
3,22-Dioxochol-4-en-24-oyl-CoA => Acetyl-CoA + 3-Oxopregnene-20-carboxyl-CoA. 3,22-Dioxochol-4-en-24-oyl-CoA + CoA <=> 3-Oxopregnene-20-carboxyl-CoA + Acetyl-CoA (R13471, EC 2.3.1.16). Catalysed by acetyl-CoA acyltransferase: fadI, fadA.

This pathway is Steroid degradation - Klebsiella variicola DSM 15968.
KEGG pathway kvq00984
Class: Metabolism > Xenobiotics biodegradation and metabolism
